N-Glycan biosynthesis - Cardiocondyla obscurior
KEGG pathway cobs00510
Organism: Cardiocondyla obscurior (Eukaryotes > Animals > Insects > Hymenoptera)
Genes are placed on KEGG's reference pathway by orthology. The organism may not use every step.
Only part of this genome's gene assignments is listed here.
Class: Metabolism > Glycan biosynthesis and metabolism

N-glycans or asparagine-linked glycans are major constituents of glycoproteins in eukaryotes. N-glycans are covalently attached to asparagine with the consensus sequence of Asn-X-Ser/Thr by an N-glycosidic bond, GlcNAc b1- Asn. Biosynthesis of N-glycans begins on the cytoplasmic face of the ER membrane with the transferase reaction of UDP-GlcNAc and the lipid-like precursor P-Dol (dolichol phosphate) to generate GlcNAc a1- PP-Dol. After sequential addition of monosaccharides by ALG glycosyltransferases, the N-glycan precursor is attached by the OST (oligosaccharyltransferase) complex to the polypeptide chain that is being synthesized and translocated through the ER membrane. The protein-bound N-glycan precursor is subsequently trimmed, extended, and modified in the ER and Golgi by a complex series of reactions catalyzed by membrane-bound glycosidases and glycosyltransferases. N-glycans thus synthesized are classified into three types: high-mannose type, complex type, and hybrid type. Defects in N-glycan biosynthesis lead to a variety of human diseases known as congenital disorders of glycosylation.

N-glycan precursor trimming (module M00073, complete in this genome)
1. (Glc)3 (GlcNAc)2 (Man)9 (Asn)1 => (Glc)2 (GlcNAc)2 (Man)9 (Asn)1. H2O + G00009 <=> beta-D-Glucose + G00171 (R05979, EC 3.2.1.106). Catalysed by mannosyl-oligosaccharide glucosidase: 139110621, Gcs1 (139111055).
2. (Glc)2 (GlcNAc)2 (Man)9 (Asn)1 => (Glc)1 (GlcNAc)2 (Man)9 (Asn)1. H2O + G00171 <=> D-Glucose + G00010 (R05980, EC 3.2.1.207). Catalysed by mannosyl-oligosaccharide alpha-1,3-glucosidase: Gcs2alpha (139103877).
3. (Glc)1 (GlcNAc)2 (Man)9 (Asn)1 => (GlcNAc)2 (Man)9 (Asn)1. H2O + G00010 <=> D-Glucose + G00011 (R05981, EC 3.2.1.207). Catalysed by mannosyl-oligosaccharide alpha-1,3-glucosidase: Gcs2alpha.
4. (GlcNAc)2 (Man)9 (Asn)1 => (GlcNAc)2 (Man)8 (Asn)1. H2O + G00011 <=> D-Mannose + G10694 (R06722, EC 3.2.1.209). Catalysed by endoplasmic reticulum Man9GlcNAc2 1,2-alpha-mannosidase: Alpha-man-ib (139101489).
5. (GlcNAc)2 (Man)8 (Asn)1 => (GlcNAc)2 (Man)5 (Asn)1. G10694 + 3 H2O <=> G00012 + 3 D-Mannose (R12479, EC 3.2.1.113). Catalysed by mannosyl-oligosaccharide alpha-1,2-mannosidase: Alpha-man-ia (139101511).

N-glycan precursor biosynthesis (module M00055, partly present)
1. Dolichyl phosphate => N-Acetyl-D-glucosaminyldiphosphodolichol. UDP-N-acetyl-alpha-D-glucosamine + Dolichyl phosphate <=> UMP + N-Acetyl-D-glucosaminyldiphosphodolichol (R05969, EC 2.7.8.15). Catalysed by UDP-N-acetylglucosamine--dolichyl-phosphate N-acetylglucosaminephosphotransferase: Alg7 (139111578).
2. N-Acetyl-D-glucosaminyldiphosphodolichol => N,N'-Chitobiosyldiphosphodolichol. UDP-N-acetyl-D-glucosamine + N-Acetyl-D-glucosaminyldiphosphodolichol <=> UDP + N,N'-Chitobiosyldiphosphodolichol (R05970, EC 2.4.1.141). Catalysed by beta-1,4-N-acetylglucosaminyltransferase: Alg13 (139101438).
3. N,N'-Chitobiosyldiphosphodolichol => (GlcNAc)2 (Man)1 (PP-Dol)1. GDP-D-mannose + N,N'-Chitobiosyldiphosphodolichol <=> GDP + G00003 (R05972, EC 2.4.1.142). Catalysed by beta-1,4-mannosyltransferase: 139109349.
4. (GlcNAc)2 (Man)1 (PP-Dol)1 => (GlcNAc)2 (Man)2 (PP-Dol)1. GDP-D-mannose + G00003 <=> GDP + G00004 (R05973, EC 2.4.1.132). Catalysed by alpha-1,3/alpha-1,6-mannosyltransferase: Alg2 (139111164).
5. (GlcNAc)2 (Man)2 (PP-Dol)1 => (GlcNAc)2 (Man)3 (PP-Dol)1. GDP-D-mannose + G00004 <=> GDP + G00005 (R06238, EC 2.4.1.257). Catalysed by alpha-1,3/alpha-1,6-mannosyltransferase: Alg2.
6. (GlcNAc)2 (Man)3 (PP-Dol)1 => (GlcNAc)2 (Man)4 (PP-Dol)1. G00005 + GDP-D-mannose <=> G10526 + GDP (R06127, EC 2.4.1.131). Catalysed by alpha-1,2-mannosyltransferase: Alg11 (139101664).
7. (GlcNAc)2 (Man)4 (PP-Dol)1 => (GlcNAc)2 (Man)5 (PP-Dol)1. G10526 + GDP-D-mannose <=> G00006 + GDP (R06128, EC 2.4.1.131). Catalysed by alpha-1,2-mannosyltransferase: Alg11.
8. (GlcNAc)2 (Man)5 (PP-Dol)1 => (GlcNAc)2 (Man)6 (PP-Dol)1. Dolichyl phosphate D-mannose + G00006 <=> Dolichyl phosphate + G10595 (R06258, EC 2.4.1.258). Catalysed by alpha-1,3-mannosyltransferase: Alg3 (139102839).
9. (GlcNAc)2 (Man)6 (PP-Dol)1 => (GlcNAc)2 (Man)7 (PP-Dol)1. Dolichyl phosphate D-mannose + G10595 <=> Dolichyl phosphate + G10596 (R06259, EC 2.4.1.259). Catalysed by alpha-1,2-mannosyltransferase: Alg9 (139108886).
10. (GlcNAc)2 (Man)7 (PP-Dol)1 => (GlcNAc)2 (Man)8 (PP-Dol)1. Dolichyl phosphate D-mannose + G10596 <=> Dolichyl phosphate + G10597 (R06260, EC 2.4.1.260). Catalysed by alpha-1,6-mannosyltransferase: Alg12 (139108725).
11. (GlcNAc)2 (Man)8 (PP-Dol)1 => (GlcNAc)2 (Man)9 (PP-Dol)1. Dolichyl phosphate D-mannose + G10597 <=> Dolichyl phosphate + G00007 (R06261, EC 2.4.1.261). Catalysed by alpha-1,2-mannosyltransferase: Alg9.
12. From the substrate of step 1: Dolichyl phosphate => Dolichyl beta-D-glucosyl phosphate. UDP-glucose + Dolichyl phosphate <=> UDP + Dolichyl beta-D-glucosyl phosphate (R01005, EC 2.4.1.117). Catalysed by dolichyl-phosphate beta-glucosyltransferase: Wol (139112369).
13. Dolichyl beta-D-glucosyl phosphate + (GlcNAc)2 (Man)9 (PP-Dol)1 => (Glc)1 (GlcNAc)2 (Man)9 (PP-Dol)1. Dolichyl D-glucosyl phosphate + G00007 <=> Dolichyl phosphate + G10598 (R06262, EC 2.4.1.267). Catalysed by alpha-1,3-glucosyltransferase: 139104077.
14. (Glc)1 (GlcNAc)2 (Man)9 (PP-Dol)1 => (Glc)2 (GlcNAc)2 (Man)9 (PP-Dol)1. Dolichyl D-glucosyl phosphate + G10598 <=> Dolichyl phosphate + G10599 (R06263, EC 2.4.1.265). Catalysed by alpha-1,3-glucosyltransferase: Xit (139111758).
15. (Glc)2 (GlcNAc)2 (Man)9 (PP-Dol)1 => (Glc)3 (GlcNAc)2 (Man)9 (PP-Dol)1. Dolichyl D-glucosyl phosphate + G10599 <=> Dolichyl phosphate + G00008 (R06264, EC 2.4.1.256). Catalysed by alpha-1,2-glucosyltransferase: Alg10 (139102349).

N-glycan biosynthesis, complex type (module M00075, partly present)
1. (GlcNAc)3 (Man)5 (Asn)1 => (GlcNAc)3 (Man)3 (Asn)1. G00013 + 2 H2O <=> G00014 + 2 alpha-D-Mannose (R05984, EC 3.2.1.114). Catalysed by alpha-mannosidase II: Alpha-man-iia (139108234).
2. (GlcNAc)3 (Man)3 (Asn)1 => (GlcNAc)4 (Man)3 (Asn)1. UDP-N-acetyl-D-glucosamine + G00014 <=> UDP + G00015 (R05985, EC 2.4.1.143). Catalysed by alpha-1,6-mannosyl-glycoprotein beta-1,2-N-acetylglucosaminyltransferase: Mgat2 (139103684).
3. (GlcNAc)4 (Man)3 (Asn)1 => (GlcNAc)5 (Man)3 (Asn)1. UDP-N-acetyl-D-glucosamine + G00015 <=> UDP + G00019 (R05986, EC 2.4.1.144). Catalysed by beta-1,4-mannosyl-glycoprotein beta-1,4-N-acetylglucosaminyltransferase: Mgat3 (139111577).
4. From the product of step 2: (GlcNAc)4 (Man)3 (Asn)1 => (GlcNAc)5 (Man)3 (Asn)1. UDP-N-acetyl-D-glucosamine + G00015 <=> UDP + G00020 (R05987, EC 2.4.1.145). Catalysed by alpha-1,3-mannosylglycoprotein beta-1,4-N-acetylglucosaminyltransferase A/B: Mgat4a (139107287).
5. (GlcNAc)5 (Man)3 (Asn)1 => (GlcNAc)6 (Man)3 (Asn)1. Reaction R05991.
6. (GlcNAc)6 (Man)3 (Asn)1 => (GlcNAc)7 (Man)3 (Asn)1. Reaction R05992.
7. From the product of step 2: (GlcNAc)4 (Man)3 (Asn)1 => Core fucose. GDP-L-fucose + G00015 <=> GDP + Core fucose (R05988, EC 2.4.1.68). Catalysed by glycoprotein 6-alpha-L-fucosyltransferase: Fuct6 (139109675).
8. Core fucose => (Gal)2 (GlcNAc)4 (LFuc)1 (Man)3 (Asn)1. Reaction R05989.
9. (Gal)2 (GlcNAc)4 (LFuc)1 (Man)3 (Asn)1 => DS 3. Reaction R05990.

Further reactions
(Glc)3 (GlcNAc)2 (Man)9 (PP-Dol)1 + Protein asparagine => Dolichyl diphosphate + (Glc)3 (GlcNAc)2 (Man)9 (Asn)1. Protein asparagine + G00008 <=> Dolichyl diphosphate + G00009 (R05976, EC 2.4.99.18). Catalysed by dolichyl-diphosphooligosaccharide---protein glycosyltransferase subunit 4: 139112059; dolichyl-diphosphooligosaccharide---protein glycosyltransferase: Stt3b (139104419), Stt3a (139112410), 139113029; dolichyl-diphosphooligosaccharide---protein glycosyltransferase subunit 1 (ribophorin I): 139108071; dolichyl-diphosphooligosaccharide---protein glycosyltransferase subunit 2 (ribophorin II): Ostdelta (139107783); dolichyl-diphosphooligosaccharide---protein glycosyltransferase subunit DAD1/OST2: Dad1 (139110380); dolichyl-diphosphooligosaccharide---protein glycosyltransferase subunit DDOST/WBP1: Ost48 (139107838); dolichyl-diphosphooligosaccharide---protein glycosyltransferase subunit MAGT1/TUSC3: Ostgamma (139105445); oligosaccharyltransferase complex subunit OSTC: 139104972; transmembrane protein 258: Kud (139107105); dolichyl-diphosphooligosaccharide--protein glycosyltransferase subunit KCP2: 139104619.
Dolichol => Dolichyl phosphate. CTP + Dolichol <=> CDP + Dolichyl phosphate (R01018, EC 2.7.1.108). Catalysed by dolichol kinase: Dolk (139101159).
GDP-mannose + Dolichyl phosphate => Dolichyl phosphate D-mannose. GDP-mannose + Dolichyl phosphate <=> GDP + Dolichyl phosphate D-mannose (R01009, EC 2.4.1.83). Catalysed by dolichol-phosphate mannosyltransferase: Dpm1 (139103009).
(GlcNAc)2 (Man)5 (Asn)1 => (GlcNAc)3 (Man)5 (Asn)1. UDP-N-acetyl-D-glucosamine + G00012 <=> UDP + G00013 (R05983, EC 2.4.1.101). Catalysed by alpha-1,3-mannosyl-glycoprotein beta-1,2-N-acetylglucosaminyltransferase: Mgat1 (139111244).
Dolichyl diphosphate => Dolichyl phosphate. Dolichyl diphosphate + H2O <=> Dolichyl phosphate + Orthophosphate (R01004, EC 3.6.1.43). Catalysed by dolichyldiphosphatase: 139113228.

Interactions and regulation (reference wiring, genes placed by orthology)
Key: -> activation, -| inhibition, => induced expression, =| repressed expression, --- binding, -+- dissociation, ..> indirect effect, -/- lost interaction, ... state change.
Alpha-man-ib is linked to Alpha-man-ia (relation type not given)
Alpha-man-ia is linked to Mgat1 (relation type not given)

Modules complete in this genome
N-glycosylation by oligosaccharyltransferase (M00072)
N-glycan precursor trimming (M00073)
